Carbohydrates and related molecules in Chryseobacterium molle DSM 18016
Subsystem of EMBL GEMs Chryseobacterium molle DSM 18016, a genome-scale metabolic model of Chryseobacterium molle DSM 18016. It holds 8 reactions and 4 genes.
The model file names no subsystems; reactions are grouped by the subsystem or pathway that their identifiers have in BiGG, VMH, KEGG or MetaCyc, so a group may be only a fragment of its pathway.

reaction | equation | compartment | EC | gene rule | PMID
ALDD3: Aldehyde dehydrogenase  propanal  NAD | H2O + NAD+ + Propanal → 2 H+ + NADH + Propionate (n-C3:0) | cytosol | - | WP_072996724.1 | -
ARABRr: Arabinose reductase | L-Arabinose + H+ + NADPH ⇌ NADP+ + L Arabinitol | cytosol | 1.1.1.2, 1.1.1.21 | WP_072995613.1 | -
BG_CELLB: Beta glucosidase  cellobiose | H2O + Cellobiose → 2 D-Glucose | extracellular space | 3.2.1.21, 3.2.1.74 | WP_084081279.1 | -
BG_MADG: Beta glucosidase  methyl alpha D glucoside | H2O + Alpha Methyl D glucoside → D-Glucose + Methanol | extracellular space | 3.2.1.21 | WP_084081279.1 | -
BG_MBDG: Beta glucosidase | H2O + Beta Methylglucoside → D-Glucose + Methanol | extracellular space | 3.2.1.21 | WP_084081279.1 | -
FORAMD | H2O + Formamide → Formate + Ammonium | cytosol | 3.5.1.49 | - | -
INSCR: Inositol catabolic reactions  lumped | ATP + 2-Inosose → ADP + Dihydroxyacetone phosphate + 2 H+ + Malonate semialdehyde | cytosol | - | - | -
LAAF: Alpha N arabinofuranosidase | 3 H2O + Alpha L Arabinan → 3 L-Arabinose | extracellular space | - | WP_072995940.1 | -